Carbohydrate-active enzymes of one genome, by CAZy family (locus or protein name [GenBank protein]).
Glycoside Hydrolases (GH) in 13 proteins; GlycosylTransferases (GT) in 23 proteins; Carbohydrate Esterases (CE) in 4 proteins; Carbohydrate-Binding Modules (CBM) in 2 proteins

GH1 (1): TthAA11_23400 [BCZ88158.1]
GH13 (4): TthAA11_16840 [BCZ87502.1]; TthAA11_05160 [BCZ86334.1]; TthAA11_05070 [BCZ86325.1]; TthAA11_17680 [BCZ87586.1]
GH15 (1): TthAA11_22240 [BCZ88042.1]
GH23 (1): TthAA11_15870 [BCZ87405.1]
GH36 (1): TthAA11_23180 [BCZ88136.1]
GH57 (2): TthAA11_20180 [BCZ87836.1]; TthAA11_02430 [BCZ86061.1]
GH63 (1): TthAA11_10620 [BCZ86880.1]
GH77 (1): TthAA11_13520 [BCZ87170.1]
GH130 (1): TthAA11_05440 [BCZ86362.1]
GT2 (5): TthAA11_09240 [BCZ86742.1]; TthAA11_07000 [BCZ86518.1]; TthAA11_23290 [BCZ88147.1]; TthAA11_09650 [BCZ86783.1]; TthAA11_09670 [BCZ86785.1]
GT4 (8): TthAA11_18680 [BCZ87686.1]; TthAA11_11890 [BCZ87007.1]; TthAA11_09690 [BCZ86787.1]; TthAA11_06950 [BCZ86513.1]; TthAA11_09660 [BCZ86784.1]; TthAA11_18700 [BCZ87688.1]; TthAA11_06990 (fragment) [BCZ86517.1]; TthAA11_06960 [BCZ86514.1]
GT5 (1): TthAA11_03920 (GlgA) [BCZ86210.1]
GT20 (1): TthAA11_05090 [BCZ86327.1]
GT26 (1): TthAA11_04530 [BCZ86271.1]
GT28 (1): TthAA11_11630 (MurG) [BCZ86981.1]
GT35 (1): TthAA11_12600 [BCZ87078.1]
GT51 (1): TthAA11_12710 [BCZ87089.1]
GT55 (1): TthAA11_10360 [BCZ86854.1]
GT119 (2): TthAA11_13320 [BCZ87150.1]; TthAA11_11620 [BCZ86980.1]
GT121 (1): TthAA11_02520 [BCZ86070.1]
CE4 (2): TthAA11_09630 [BCZ86781.1]; TthAA11_22330 [BCZ88051.1]
CE9 (1): TthAA11_20910 [BCZ87909.1]
CE14 (1): TthAA11_12910 [BCZ87109.1]
CBM50+CBM50 (1): TthAA11_01270 [BCZ85945.1]
CBM50+CBM50+CBM50 (1): TthAA11_07740 [BCZ86592.1]

Name of this entry: Thermus thermophilus AA1-1.